Target: A0A8I6AP78
Organism: Rattus norvegicus (translated from human by orthology)
Identifier: A0A8I6AP78

Regulation collected from pathway and interaction resources:
- Signalling regulators without a cited paper, each inhibits A0A8I6AP78: Tnf [Wang]
- A0A0G2JSI8 regulates transcription of A0A8I6AP78 [HTRIdb; PMID 20610535]
- A0A8J8XG14 induces transcription of A0A8I6AP78 [SIGNOR; PMID 18413740]
- A6JNM5 induces transcription of A0A8I6AP78 [SIGNOR; PMID 18413740]
- Binding partners, no direction known: A0A8I5ZMC0 [HuRI, IntAct; PMID 32296183]; A0A8I6A3U2 [HINT, HuRI; PMID 34133714]; A0A8I6AK00 [Cui2007, Wang]; A0A8I6B1D0 [HPRD, Lit-BM-17; PMID 14559896]; A6HJ62 [Cui2007, Wang]; A6IL78 [HINT, IntAct, Lit-BM-17; PMID 33961781, 25036637, 24778252]; A6JCH6 [HuRI, IntAct; PMID 32296183]; Alg13 [HINT, HuRI; PMID 34133714]; C11h3orf38 [HINT, HuRI, IntAct; PMID 33961781, 32296183]; C1h3orf38 [HINT, HuRI, IntAct; PMID 33961781, 32296183]; Cxh3orf38 [HINT, HuRI, IntAct; PMID 33961781, 32296183]; Dcp1a [HINT, IntAct, Lit-BM-17; PMID 26496610, 33961781, 25036637, 24778252]; Fth1-ps5 [HuRI, IntAct; PMID 32296183]; Hspa1a [HINT, HPRD, HuRI, SPIKE; PMID 34133714, 11527400, 11909948, 16713569]; Hspa1l [HuRI, IntAct; PMID 32296183]; Hspa2 [HuRI, IntAct, Lit-BM-17; PMID 25036637, 32296183]; Hspa8 [HINT, HuRI, IntAct; PMID 11909948, 29568061, 32296183]; Madd [Cui2007, Wang]; Smad3 [Cui2007, Wang]; Smad4 [Cui2007, Wang]; Snrpb [HINT, HuRI; PMID 34133714]; Snrpc [HINT, HuRI; PMID 34133714]; Tbc1d7 [HuRI, IntAct; PMID 27107012, 32296183]